A KEGG organism pathway
Organism: Brevundimonas vitis (Prokaryotes > Bacteria > Alphaproteobacteria > Brevundimonas)
Projected from a reference pathway through KEGG orthologs, so not all of it need apply to this organism.

Reactions:
UDP-N-acetyl-alpha-D-glucosamine => UDP-N-acetyl-3-(1-carboxyvinyl)-D-glucosamine. Phosphoenolpyruvate + UDP-N-acetyl-alpha-D-glucosamine <=> UDP-N-acetyl-3-(1-carboxyvinyl)-D-glucosamine + Orthophosphate (R00660, EC 2.5.1.7). Catalysed by UDP-N-acetylglucosamine 1-carboxyvinyltransferase: murA (JIP62_03605).
UDP-N-acetyl-3-(1-carboxyvinyl)-D-glucosamine => UDP-N-acetylmuramate. UDP-N-acetylmuramate + NAD+ <=> UDP-N-acetyl-3-(1-carboxyvinyl)-D-glucosamine + NADH + H+ (R03191, EC 1.3.1.98). Catalysed by UDP-N-acetylmuramate dehydrogenase: murB (JIP62_05245).
UDP-N-acetylmuramate => UDP-N-acetylmuramoyl-L-alanine. ATP + UDP-N-acetylmuramate + L-Alanine <=> ADP + Orthophosphate + UDP-N-acetylmuramoyl-L-alanine (R03193, EC 6.3.2.8). Catalysed by UDP-N-acetylmuramate--alanine ligase: JIP62_05255, JIP62_11785.
UDP-N-acetylmuramoyl-L-alanine => UDP-N-acetylmuramoyl-L-alanyl-D-glutamate. ATP + UDP-N-acetylmuramoyl-L-alanine + D-Glutamate <=> ADP + Orthophosphate + UDP-N-acetylmuramoyl-L-alanyl-D-glutamate (R02783, EC 6.3.2.9). Catalysed by UDP-N-acetylmuramoylalanine--D-glutamate ligase: murD (JIP62_13505).
UDP-N-acetylmuramoyl-L-alanyl-gamma-D-glutamyl-L-lysine + D-Alanyl-D-alanine => UDPMurNAc(oyl-L-Ala-D-gamma-Glu-L-Lys-D-Ala-D-Ala). ATP + UDP-N-acetylmuramoyl-L-alanyl-gamma-D-glutamyl-L-lysine + D-Alanyl-D-alanine <=> ADP + Orthophosphate + UDPMurNAc(oyl-L-Ala-D-gamma-Glu-L-Lys-D-Ala-D-Ala) (R04573, EC 6.3.2.10). Catalysed by UDP-N-acetylmuramoyl-tripeptide--D-alanyl-D-alanine ligase: murF (JIP62_13495).
UDPMurNAc(oyl-L-Ala-D-gamma-Glu-L-Lys-D-Ala-D-Ala) + di-trans,poly-cis-Undecaprenyl phosphate => MurAc(oyl-L-Ala-D-gamma-Glu-L-Lys-D-Ala-D-Ala)-diphospho-undecaprenol. UDPMurNAc(oyl-L-Ala-D-gamma-Glu-L-Lys-D-Ala-D-Ala) + di-trans,poly-cis-Undecaprenyl phosphate <=> UMP + MurAc(oyl-L-Ala-D-gamma-Glu-L-Lys-D-Ala-D-Ala)-diphospho-undecaprenol (R05629, EC 2.7.8.13). Catalysed by phospho-N-acetylmuramoyl-pentapeptide-transferase: JIP62_13500.
MurAc(oyl-L-Ala-D-gamma-Glu-L-Lys-D-Ala-D-Ala)-diphospho-undecaprenol => Undecaprenyl-diphospho-N-acetylmuramoyl-(N-acetylglucosamine)-L-alanyl-gamma-D-glutamyl-L-lysyl-D-alanyl-D-alanine. MurAc(oyl-L-Ala-D-gamma-Glu-L-Lys-D-Ala-D-Ala)-diphospho-undecaprenol + UDP-N-acetyl-alpha-D-glucosamine <=> Undecaprenyl-diphospho-N-acetylmuramoyl-(N-acetylglucosamine)-L-alanyl-gamma-D-glutamyl-L-lysyl-D-alanyl-D-alanine + UDP (R05662, EC 2.4.1.227). Catalysed by UDP-N-acetylglucosamine--N-acetylmuramyl-(pentapeptide) pyrophosphoryl-undecaprenol N-acetylglucosamine transferase: murG (JIP62_13515).
UDP-N-acetylmuramoyl-L-alanyl-D-glutamate => UDP-N-acetylmuramoyl-L-alanyl-gamma-D-glutamyl-meso-2,6-diaminopimelate. ATP + UDP-N-acetylmuramoyl-L-alanyl-D-glutamate + meso-2,6-Diaminoheptanedioate <=> ADP + Orthophosphate + UDP-N-acetylmuramoyl-L-alanyl-gamma-D-glutamyl-meso-2,6-diaminopimelate (R02788, EC 6.3.2.13). Catalysed by UDP-N-acetylmuramoyl-L-alanyl-D-glutamate--2,6-diaminopimelate ligase: JIP62_13490.
UDP-N-acetylmuramoyl-L-alanyl-gamma-D-glutamyl-meso-2,6-diaminopimelate + D-Alanyl-D-alanine => UDP-N-acetylmuramoyl-L-alanyl-D-glutamyl-6-carboxy-L-lysyl-D-alanyl-D-alanine. ATP + UDP-N-acetylmuramoyl-L-alanyl-gamma-D-glutamyl-meso-2,6-diaminopimelate + D-Alanyl-D-alanine <=> ADP + Orthophosphate + UDP-N-acetylmuramoyl-L-alanyl-D-glutamyl-6-carboxy-L-lysyl-D-alanyl-D-alanine (R04617, EC 6.3.2.10). Catalysed by UDP-N-acetylmuramoyl-tripeptide--D-alanyl-D-alanine ligase: murF.
UDP-N-acetylmuramoyl-L-alanyl-D-glutamyl-6-carboxy-L-lysyl-D-alanyl-D-alanine + di-trans,poly-cis-Undecaprenyl phosphate => Undecaprenyl-diphospho-N-acetylmuramoyl-L-alanyl-D-glutamyl-meso-2,6-diaminopimeloyl-D-alanyl-D-alanine. UDP-N-acetylmuramoyl-L-alanyl-D-glutamyl-6-carboxy-L-lysyl-D-alanyl-D-alanine + di-trans,poly-cis-Undecaprenyl phosphate <=> UMP + Undecaprenyl-diphospho-N-acetylmuramoyl-L-alanyl-D-glutamyl-meso-2,6-diaminopimeloyl-D-alanyl-D-alanine (R05630, EC 2.7.8.13). Catalysed by phospho-N-acetylmuramoyl-pentapeptide-transferase: JIP62_13500.
Undecaprenyl-diphospho-N-acetylmuramoyl-L-alanyl-D-glutamyl-meso-2,6-diaminopimeloyl-D-alanyl-D-alanine => Undecaprenyl-diphospho-N-acetylmuramoyl-(N-acetylglucosamine)-L-alanyl-D-glutamyl-meso-2,6-diaminopimeloyl-D-alanyl-D-alanine. Undecaprenyl-diphospho-N-acetylmuramoyl-L-alanyl-D-glutamyl-meso-2,6-diaminopimeloyl-D-alanyl-D-alanine + UDP-N-acetyl-alpha-D-glucosamine <=> Undecaprenyl-diphospho-N-acetylmuramoyl-(N-acetylglucosamine)-L-alanyl-D-glutamyl-meso-2,6-diaminopimeloyl-D-alanyl-D-alanine + UDP (R05032, EC 2.4.1.227). Catalysed by UDP-N-acetylglucosamine--N-acetylmuramyl-(pentapeptide) pyrophosphoryl-undecaprenol N-acetylglucosamine transferase: murG.
UDP-N-acetyl-3-(1-carboxyvinyl)-D-glucosamine => UDP-N-acetylmuramate. UDP-N-acetylmuramate + NADP+ <=> UDP-N-acetyl-3-(1-carboxyvinyl)-D-glucosamine + NADPH + H+ (R03192, EC 1.3.1.98). Catalysed by UDP-N-acetylmuramate dehydrogenase: murB.
D-Alanine <=> D-Alanyl-D-alanine. ATP + 2 D-Alanine <=> ADP + Orthophosphate + D-Alanyl-D-alanine (R01150, EC 6.3.2.4). Catalysed by D-alanine-D-alanine ligase: JIP62_05240.
trans,trans-Farnesyl diphosphate => di-trans,poly-cis-Undecaprenyl diphosphate. trans,trans-Farnesyl diphosphate + 8 Isopentenyl diphosphate <=> di-trans,poly-cis-Undecaprenyl diphosphate + 8 Diphosphate (R06447, EC 2.5.1.31). Catalysed by undecaprenyl diphosphate synthase: uppS (JIP62_04105).
di-trans,poly-cis-Undecaprenyl diphosphate => di-trans,poly-cis-Undecaprenyl phosphate. di-trans,poly-cis-Undecaprenyl diphosphate + H2O <=> di-trans,poly-cis-Undecaprenyl phosphate + Orthophosphate (R05627, EC 3.6.1.27). Catalysed by undecaprenyl-diphosphatase: JIP62_08770.

Other genes on the map:
mtgA (JIP62_11920): monofunctional biosynthetic peptidoglycan transglycosylase [K03814; EC 2.4.99.28]
JIP62_03385: penicillin-binding protein 1A [K05366; EC 2.4.99.28, 3.4.16.4]
JIP62_10275: PBP1A family penicillin-binding protein [K05366; EC 2.4.99.28, 3.4.16.4]
ftsW (JIP62_13510): putative lipid II flippase FtsW [K03588; EC 2.4.99.28]
rodA (JIP62_01540): rod shape-determining protein RodA [K05837; EC 2.4.99.28]
mrdA (JIP62_01535): penicillin-binding protein 2 [K05515; EC 3.4.16.4]
JIP62_13485: penicillin-binding protein 2 [K03587; EC 3.4.16.4]
JIP62_01635: D-alanyl-D-alanine carboxypeptidase [K07258; EC 3.4.16.4]
JIP62_02855: D-alanyl-D-alanine carboxypeptidase family protein [K07260; EC 3.4.17.14]

This pathway is Peptidoglycan biosynthesis - Brevundimonas vitis.
KEGG pathway bvit00550
Class: Metabolism > Glycan biosynthesis and metabolism

Peptidoglycan is a macromolecule made of long aminosugar strands cross-linked by short peptides. It forms the cell wall in bacteria surrounding the cytoplasmic membrane. The glycan strands are typically comprised of repeating N-acetylglucosamine (GlcNAc) and N-acetylmuramic acid (MurNAc) disaccharides. Each MurNAc is linked to a peptide of three to five amino acid residues. Disaccharide subunits are first assembled on the cytoplasmic side of the bacterial membrane on a polyisoprenoid anchor (lipid I and II). Polymerization of disaccharide subunits by transglycosylases and cross-linking of glycan strands by transpeptidases occur on the other side of the membrane. Bacterial cell wall biosynthesis inhibitors form a major class of antibiotics.
